Methylation

Organism: Caenorhabditis elegans
Source: Reactome R-CEL-156581; GO: methylation (GO:0032259)

Inferred computationally, by protein orthology, from the curated human pathway; names of forms and residue numbers follow that pathway's proteins.

Part of: Phase II - Conjugation of compounds

References, PMID: 15130560, 10331075, 10898761

Steps, following the curated links (steps without a link are placed after those that make their inputs), forming a cycle whose starting point here is arbitrary:

1. Methionine is reformed
Reaction: HCYS + MTRR:MTR:MeCbl -> L-Met + MTRR:MTR:cob(I)alamin
Takes place in: cytosol
Enzyme or catalyst: MTRR:MTR:MeCbl, methionine synthase activity (active unit: MTR (metr-1)) (EC 2.1.1.13)
Where:
  HCYS = L-homocysteine zwitterion
  MTRR:MTR:MeCbl = complex of MTR:Zn2+:MeCbl, MTRR:FMN:FAD
  MTR:Zn2+:MeCbl = complex of Zn2+, MeCbl, MTR (metr-1)
  MeCbl = methylcobalamin
  MTRR:FMN:FAD = complex of FAD(3-), MTRR (mtrr-1), FMN
  L-Met = L-methionine zwitterion
  MTRR:MTR:cob(I)alamin = complex of MTRR:FMN:FAD, MTR:Zn2+:cob(I)alamin
  MTR:Zn2+:cob(I)alamin = complex of Zn2+, MTR (metr-1), B12s
  B12s = cob(I)alamin(1-)
References, PMID: 10978155, 8968737
Follows, from another pathway: MTRR reduces cob(II)alamin to meCbl (in Cobalamin (Cbl) metabolism); FPGS-2 transforms 5-methyl-THF to 5-methyl-THFPG (in Metabolism of folate and pterines); MTHFR dimer reduces 5,10-methylene-THFPG to 5-methyl-THFPG (in Metabolism of folate and pterines)
Next: step 2
Leads on, in another pathway, to: MTR transfers CH3 group from 5-methyl-THF to cob(I)alamin (in Cobalamin (Cbl) metabolism)

2. MAT1A multimers transfer Ado from ATP to L-Met
Reaction: ATP + L-Met + H2O -> PPi + SAM + Pi
Takes place in: cytosol
Enzyme or catalyst: MAT1A multimers, methionine adenosyltransferase activity (EC 2.5.1.6)
Where:
  SAM = S-adenosyl-L-methionine zwitterion
  MAT1A multimers = any of MAT1A:K+:2Mg2+ tetramer, MAT1A:K+:2Mg2+ dimer
  MAT1A:K+:2Mg2+ tetramer = complex of 4 MAT1A:K+:2Mg2+
  MAT1A:K+:2Mg2+ = complex of K+, MAT1A (sams-4), 2 Mg2+
  MAT1A:K+:2Mg2+ dimer = complex of 2 MAT1A:K+:2Mg2+
References, PMID: 9175157, 12163696
Next: step 3
Leads on, in another pathway, to: S-Adenosyl methionine <=> Decarboxylated-Adenosyl methionine + CO2 (in Metabolism of polyamines); SLC25A26 exchanges cytosolic AdoMet for mitochondrial AdoHcy (in Organic cation transport)

3. Pyridine can be N-methylated
Reaction: PY + SAM -> MP+ + SAH
Takes place in: cytosol
Enzyme or catalyst: NNMT (anmt-1), pyridine N-methyltransferase activity (EC 2.1.1.87)
Where:
  PY = pyridine
  MP+ = N-methylpyridinium
  SAH = S-adenosyl-L-homocysteine zwitterion
References, PMID: 27570878
Next: step 4

4. AHCY:NAD+ tetramer hydrolyses AdoHcy
Reaction: SAH + H2O -> HCYS + Ade-Rib
Takes place in: cytosol
Enzyme or catalyst: AHCY:NAD+ tetramer, adenosylhomocysteinase activity (EC 3.13.2.1)
Where:
  Ade-Rib = adenosine
  AHCY:NAD+ tetramer = complex of 4 AHCY:NAD+
  AHCY:NAD+ = complex of AHCY (ahcy-1), NAD
References, PMID: 9586999, 12590576
Next: step 1
Leads on, in another pathway, to: Excess homocysteine yields homolanthionine and H2S (in Degradation of cysteine and homocysteine); L-homocysteine + L-serine => H2O + L,L-cystathionine (in Cysteine formation from homocysteine); Homocysteine is degraded to oxobutanoate and H2S (in Degradation of cysteine and homocysteine)

5. N6AMT1:TRMT112 transfers CH3 group from AdoMet to MMAIII
Reaction: MMAIII + SAM -> SAH + DMAA
Takes place in: cytosol
Enzyme or catalyst: N6AMT1:TRMT112, methyltransferase activity (EC 2.1.1)
Where:
  MMAIII = methylarsonous acid
  DMAA = dimethylarsinic acid
  N6AMT1:TRMT112 = complex of TRMT112 (C04H5.1), mtq-2
References, PMID: 21193388, 18539146

6. GSTO1 dimer reduces methylarsonate to methylarsonite
Reaction: methylarsonate + 2 GSH -> GSSG + H2O + methylarsonite
Takes place in: cytosol
Enzyme or catalyst: GSTO1 dimer, methylarsonate reductase activity (EC 1.20.4.2)
Where:
  GSH = glutathionate(1-)
  GSSG = glutathione disulfide(2-)
  GSTO1 dimer = complex of 2 GSTO1 (gsto-1)
References, PMID: 11511179

Genes (8): C04H5.1, ahcy-1, anmt-1, gsto-1, metr-1, mtq-2, mtrr-1, sams-4